dTMP de novo biosynthesis (mitochondrial)

Organism: Olea europaea var. sylvestris
Source: Oeuropaea_sylvestrisCyc enzyme list, placed on PMN pathways by enzyme name (computationally predicted pathway/genome database)

Reactions in order:
1. a 7,8-dihydrofolate + NADPH + H+ => a tetrahydrofolate + NADP+ (EC 1.5.1.3; DIHYDROFOLATEREDUCT-RXN)
   enzyme: dihydrofolate reductase, encoded by Oeu002822.1, Oeu055605.2, Oeu003733.1
   follows step 3
2. L-serine + a tetrahydrofolate <=> glycine + a 5,10-methylenetetrahydrofolate + H2O (EC 2.1.2.1; GLYOHMETRANS-RXN)
   enzyme: 5,10-methylenetetrahydrofolate:glycine hydroxymethyltransferase, encoded by Oeu034323.1, Oeu050984.1, Oeu056425.1, Oeu049748.1, Oeu061631.1, Oeu036346.2, Oeu011634.2, Oeu027792.1, Oeu002925.1, Oeu032109.2, Oeu043249.1, Oeu049827.1
3. a 5,10-methylenetetrahydrofolate + dUMP => dTMP + a 7,8-dihydrofolate (EC 2.1.1.45; THYMIDYLATESYN-RXN)
   enzyme: thymidylate synthase, encoded by Oeu002822.1, Oeu055605.2, Oeu003733.1

Genes (15): Oeu002822.1, Oeu055605.2, Oeu003733.1, Oeu034323.1, Oeu050984.1, Oeu056425.1, Oeu049748.1, Oeu061631.1, Oeu036346.2, Oeu011634.2, Oeu027792.1, Oeu002925.1, Oeu032109.2, Oeu043249.1, Oeu049827.1

Identifier: PWY66-385
Pathway class: Nucleoside and Nucleotide Biosynthesis
Evidence in the reference record: computational
